Hydrogen sulfide biosynthesis in Castellaniella defragrans 65Phen

Class: Sulfur metabolism. Proteins placed by automatic annotation (unreviewed entries).

Sub-pathway: hydrogen sulfide from sulfite (NADPH route)
Step 1 of 1: assimilatory sulfite reductase (NADPH) (EC 1.8.1.2). Genes: cysI (BN940_04691, W8WUM0), BN940_04696 (W8WV26)
  hydrogen sulfide + 3 NADP(+) + 3 H2O = sulfite + 3 NADPH + 4 H(+) [RHEA:13801]
